A KEGG organism pathway
Organism: Streptomyces bungoensis E-12
The steps and any description are KEGG's general ones. This genome's genes are matched to them by orthology.
Only part of this genome's gene assignments is listed here.

## Reactions
  Selenate => Adenylyl selenate. ATP + Selenate <=> Diphosphate + Adenylyl selenate (R04929, EC 2.7.7.4). Catalysed by sulfate adenylyltransferase subunit 2: cysD (ACETH9_57200).

Name of this pathway: Selenocompound metabolism - Streptomyces bungoensis E-12
KEGG pathway sbun00450
Class: Metabolism > Metabolism of other amino acids
